Tight junction - Struthio camelus australis (South African ostrich)
KEGG pathway scam04530
Organism: Struthio camelus australis (South African ostrich) (Eukaryotes > Animals > Birds > Palaeognathae)
Projected from a reference pathway through KEGG orthologs, so not all of it need apply to this organism.
Class: Cellular Processes > Cellular community - eukaryotes

## Interactions and regulation (reference wiring, genes placed by orthology)
  Key: -> activation, -| inhibition, => induced expression, =| repressed expression, --- binding, -+- dissociation, ..> indirect effect, -/- lost interaction, ... state change.
  CDC42 -> PARD6A/PARD6G/PARD6B
  PARD6A/PARD6G/PARD6B --- MPP5; PRKCI/PRKCZ
  PRKCI/PRKCZ --- AMOT/AMOTL2/AMOTL1
  PRKCI/PRKCZ -> PARD3; LLGL1/LLGL2 (phosphorylation)
  AMOT/AMOTL2/AMOTL1 -| ARHGAP17
  ARHGAP17 -| CDC42; RAC1
  PARD3 -| TIAM1
  TIAM1 -> RAC1
  LLGL1/LLGL2 --- DLG1; SCRIB
  MPP5 --- MPP4; INADL; MPDZ
  INADL --- AMOT/AMOTL2/AMOTL1
  MPDZ --- AMOT/AMOTL2/AMOTL1
  PPP2CB group (PPP2CB, PPP2CA, PPP2R2B, PPP2R2C, PPP2R2A, PPP2R2D) -| PRKCI/PRKCZ (dephosphorylation)
  NF2/104144733 [NF2] -| AMOT/AMOTL2/AMOTL1
  CLDN12 group (CLDN12, CLDN22, CLDN20, CLDN4, CLDN16, CLDN1, CLDN18, CLDN2, CLDN25, CLDN11, CLDN10, CLDN14, 104145256 [CLDN], 104146221 [CLDN], 104146223 [CLDN], 104153656 [CLDN], 104149833 [CLDN], 104143561 [CLDN], 104138915 [CLDN], 104139465 [CLDN], 104139493 [CLDN]) --- CLDN12 group
  CLDN12 group --- TJP3; PARD3; TJP1
  TJP3 --- INADL
  TJP1 --- TJAP1
  TJP1 --- CGN; CGNL1
  CGN -> GATA4
  GATA4 => CLDN12 group
  F11R/JAM2/JAM3 --- F11R/JAM2/JAM3
  F11R/JAM2/JAM3 --- PARD3; TJP1
  RHOA -> GATA4
  104145928 [MARVELD3] --- 104145928 [MARVELD3]
  104145928 [MARVELD3] -| MAP3K1
  MAP3K1 -> MAPK9/MAPK10/MAPK8 (phosphorylation)
  MAPK9/MAPK10/MAPK8 -> JUN (phosphorylation)
  CFTR --- TJP1
  TJP1 -| YBX3
  HSPA4 -| TJP1
  the complex of SYMPK + YBX3 -> CCND1
  the complex of SYMPK + YBX3 => PCNA
  the complex of SYMPK + YBX3 =| RUNX1
  Calcium cation -> MAP3K5
  MAPK9/MAPK10/MAPK8 -> SRC
  SRC -> TJP1 (phosphorylation)
  PRKCE -> EZR/RDX/MSN (phosphorylation)
  EZR/RDX/MSN --- ACTB/104149161 [ACTB_G1]/104143236 [ACTB_G1]
  TJP1 --- CTTN/HCLS1
  CGN --- ARHGEF18
  ARHGEF18 -> RHOA
  ARHGEF18 --- INADL
  RHOA -> ROCK1/ROCK2
  ROCK1/ROCK2 -> MYL2
  CTTN/HCLS1 --- ACTR2 group (ACTR2, ACTR3, ACTR3B, ARPC5L, ARPC5, ARPC3, ARPC2, 104150831 [ARPC1A_B]); ACTB/104149161 [ACTB_G1]/104143236 [ACTB_G1]; WHAMM
  the complex of ACTR2 group + ACTB/104149161 [ACTB_G1]/104143236 [ACTB_G1] + WHAMM --- ACTR2 group
  PARD3 -> INADL
  IGSF5 --- IGSF5
  IGSF5 --- MAGI1
  MAGI1 --- ACTN1/104144897 [ACTN1_4]
  ACTN1/104144897 [ACTN1_4] --- MICALL2
  MICALL2 --- RAB8A/RAB8B
  PRKCI/PRKCZ -| EPB41L4B (phosphorylation)
  PRKCI/PRKCZ --- PARD6A/PARD6G/PARD6B
  PRKCI/PRKCZ -> STK11 (phosphorylation)
  EPB41L4B -> ARHGEF18
  STK11 -> PRKAA1 group (PRKAA1, PRKAA2, PRKAB1, PRKAB2, PRKAG2, 104153733 [PRKAG], 104149879 [PRKAG]) (phosphorylation)
  STK11 -> ARHGEF18
  PRKAA1 group -> MYL2 (phosphorylation, indirect effect)
  MYL2 -> MYH9 group (MYH9, MYH10, MYH11, MYL9, 104139096 [MYL12], 104139136 [MYL12])
  ACTB/104149161 [ACTB_G1]/104143236 [ACTB_G1] --- ACTN1/104144897 [ACTN1_4]
  F11R --- F11R
  F11R --- MLLT4
  MLLT4 --- TJP1/TJP2; RAP1A
  RAP1A -> 104141348 [ITGB1] (indirect effect)
  TJP1/TJP2 --- 104145570 [RAPGEF2]
  104145570 [RAPGEF2] -> RAP2C
  RAP2C -| RHOA
  F11R --- RAPGEF6; TJP1/TJP2
  RAPGEF6 -> RAP1A
  TJP1 --- TUBAL3 group (TUBAL3, 104144907 [TUBA], 104146978 [TUBA], 104147263 [TUBA], 104147376 [TUBA], 104149554 [TUBA], 104149555 [TUBA], 104138349 [TUBA], 104139265 [TUBA])
  TUBAL3 group -> CDC42
  CDC42 -> WHAMM
  WHAMM --- ACTR2 group; ACTB/104149161 [ACTB_G1]/104143236 [ACTB_G1]
  ACTR2 group --- ACTB/104149161 [ACTB_G1]/104143236 [ACTB_G1]

## Genes
  CLDN12 (104143640): claudin-12 [K06087]
  CLDN22 (104145216): claudin-22 [K06087]
  104145256: claudin-22-like [K06087]
  CLDN20 (104145466): claudin-20 [K06087]
  104146221: claudin-4-like [K06087]
  CLDN4 (104146222): LOW QUALITY PROTEIN: claudin-4 [K06087]
  104146223: claudin-3-like [K06087]
  CLDN16 (104148798): claudin-16 [K06087]
  CLDN1 (104148799): claudin-1 [K06087]
  104153656: claudin-16-like [K06087]
  CLDN18 (104154214): claudin-18 [K06087]
  104149833: claudin-like protein ZF-A89 [K06087]
  CLDN2 (104140924): claudin-2 [K06087]
  CLDN25 (104140987): putative claudin-25 [K06087]
  CLDN11 (104143339): claudin-11 [K06087]
  104143561: claudin-19-like isoform X1 [K06087]
  104138915: claudin-5-like [K06087]
  CLDN10 (104139297): claudin-10 [K06087]
  CLDN14 (104139434): claudin-14 [K06087]
  104139465: claudin-8-like [K06087]
  104139493: claudin-8-like [K06087]
  F11R (104139298): junctional adhesion molecule A isoform X1 [K06089]
  JAM2 (104141612): junctional adhesion molecule B [K06735]
  JAM3 (104143523): junctional adhesion molecule C [K06785]
  CDC42 (104153640): cell division control protein 42 homolog isoform X1 [K04393]
  PARD6A (104142478): partitioning defective 6 homolog alpha [K06093]
  PARD6G (104153048): partitioning defective 6 homolog gamma [K06093]
  PARD6B (104150058): partitioning defective 6 homolog beta [K06093]
  MPP5 (104140238): MAGUK p55 subfamily member 5 [K06091]
  MPP4 (104150161): MAGUK p55 subfamily member 4 [K21109]
  TJP3 (104140882): tight junction protein ZO-3 [K06097]
  INADL (104152950): inaD-like protein [K06092]
  MPDZ (104142535): multiple PDZ domain protein isoform X1 [K06095]
  PRKCZ (104141940): protein kinase C zeta type isoform X1 [K18952; EC 2.7.11.13]
  PRKCI (104143316): protein kinase C iota type [K06069; EC 2.7.11.13]
  AMOT (104150931): angiomotin isoform X1 [K16819]
  AMOTL2 (104145738): angiomotin-like protein 2 [K06104]
  AMOTL1 (104154012): angiomotin-like protein 1 [K06104]
  ARHGAP17 (104138868): rho GTPase-activating protein 17 isoform X1 [K20638]
  RAC1 (104149649): ras-related C3 botulinum toxin substrate 1 [K04392]
  NF2 (104141135): merlin [K16684]
  104144733: merlin-like [K16684]
  LLGL1 (104139723): lethal(2) giant larvae protein homolog 1 [K06094]
  LLGL2 (104138569): lethal(2) giant larvae protein homolog 2 isoform X1 [K06094]
  DLG1 (104153218): disks large homolog 1 isoform X1 [K12076]
  SCRIB (104142021): LOW QUALITY PROTEIN: protein scribble homolog [K16175]
  PPP2CB (104152075): serine/threonine-protein phosphatase 2A catalytic subunit beta isoform [K04382; EC 3.1.3.16]
  PPP2CA (104146932): serine/threonine-protein phosphatase 2A catalytic subunit alpha isoform [K04382; EC 3.1.3.16]
  PPP2R2B (104146964): serine/threonine-protein phosphatase 2A 55 kDa regulatory subunit B beta isoform [K04354]
  PPP2R2C (104151390): protein phosphatase 2, regulatory subunit B, gamma isoform X1 [K04354]
  PPP2R2A (104138191): serine/threonine-protein phosphatase 2A 55 kDa regulatory subunit B alpha isoform isoform X1 [K04354]
  PPP2R2D (104141287): serine/threonine-protein phosphatase 2A 55 kDa regulatory subunit B delta isoform [K04354]
  PARD3 (104150048): partitioning defective 3 homolog [K04237]
  TIAM1 (104139464): LOW QUALITY PROTEIN: T-lymphoma invasion and metastasis-inducing protein 1 [K05731]
  TJP1 (104148322): tight junction protein ZO-1 [K05701]
  TJAP1 (104151687): tight junction-associated protein 1 isoform X1 [K06105]
  NEDD4 (104148298): E3 ubiquitin-protein ligase NEDD4 isoform X1 [K10591; EC 2.3.2.26]
  NEDD4L (104138472): E3 ubiquitin-protein ligase NEDD4-like isoform X1 [K13305; EC 2.3.2.26]
  CGN (104139812): cingulin [K06102]
  CGNL1 (104148303): cingulin-like protein 1 isoform X1 [K21110]
  RHOA (104142885): transforming protein RhoA [K04513]
  GATA4 (104138990): transcription factor GATA-4 [K09183]
  104145928: MARVEL domain-containing protein 3-like isoform X1 [K21099]
  MAP3K1 (104146859): LOW QUALITY PROTEIN: mitogen-activated protein kinase kinase kinase 1 [K04416; EC 2.7.11.25]
  MAPK9 (104142382): mitogen-activated protein kinase 9 isoform X1 [K04440; EC 2.7.11.24]
  MAPK10 (104145156): mitogen-activated protein kinase 10 [K04440; EC 2.7.11.24]
  MAPK8 (104146010): mitogen-activated protein kinase 8 isoform X1 [K04440; EC 2.7.11.24]
  JUN (104152786): transcription factor AP-1 [K04448]
  CFTR (104153576): cystic fibrosis transmembrane conductance regulator [K05031; EC 5.6.1.6]
  YBX3 (104144418): Y-box-binding protein 3 [K06099]
  SYMPK (104141250): symplekin [K06100]
  PCNA (104140544): proliferating cell nuclear antigen [K04802]
  CCND1 (104152854): G1/S-specific cyclin-D1 [K04503]
  RUNX1 (104139440): runt-related transcription factor 1 isoform X1 [K08367]
  HSPA4 (104146723): heat shock 70 kDa protein 4 [K09489]
  EZR (104152025): ezrin isoform X1 [K08007]
  RDX (104149898): radixin [K05762]
  MSN (104145668): moesin [K05763]
  PRKCE (104144993): protein kinase C epsilon type [K18050; EC 2.7.11.13]
  ACTB (104153917): actin, cytoplasmic 1 [K05692]
  104149161: actin, cytoplasmic type 5 [K05692]
  104143236: actin, cytoplasmic 2-like [K05692]
  CACNA1D (104152762): voltage-dependent L-type calcium channel subunit alpha-1D [K04851]
  MAP3K5 (104153171): mitogen-activated protein kinase kinase kinase 5 [K04426; EC 2.7.11.25]
  SRC (104141741): proto-oncogene tyrosine-protein kinase Src [K05704; EC 2.7.10.2]
  CTTN (104152859): src substrate cortactin isoform X1 [K06106]
  HCLS1 (104153848): hematopoietic lineage cell-specific protein isoform X1 [K06106]
  ACTR2 (104151862): actin-related protein 2 [K17260]
  ACTR3 (104145639): actin-related protein 3 [K18584]
  ACTR3B (104148710): actin-related protein 3B [K18584]
  104150831: actin-related protein 2/3 complex subunit 1A [K05757]
  ARPC2 (104153725): actin-related protein 2/3 complex subunit 2 [K05758]
  ARPC3 (104138892): actin-related protein 2/3 complex subunit 3 [K05756]
  ARPC5L (104145870): actin-related protein 2/3 complex subunit 5-like protein [K05754]
  ARPC5 (104142628): actin-related protein 2/3 complex subunit 5 [K05754]
  WHAMM (104148237): WASP homolog-associated protein with actin, membranes and microtubules [K20479]
  PRKACB (104143004): cAMP-dependent protein kinase catalytic subunit beta isoform X1 [K04345; EC 2.7.11.11]
  ARHGEF18 (104146192): rho guanine nucleotide exchange factor 18 isoform X1 [K21066]
  ROCK1 (104142524): rho-associated protein kinase 1 [K04514; EC 2.7.11.39]
  ROCK2 (104141834): rho-associated protein kinase 2 isoform X1 [K17388; EC 2.7.11.39]
  MYL2 (104138774): myosin regulatory light chain 2, ventricular/cardiac muscle isoform [K10351]
  EPB41L4B (104145289): band 4.1-like protein 4B [K21111]
  STK11 (104139524): serine/threonine-protein kinase STK11 [K07298; EC 2.7.11.1]
  PRKAA1 (104147829): 5'-AMP-activated protein kinase catalytic subunit alpha-1 [K07198; EC 2.7.11.31]
  PRKAA2 (104149632): LOW QUALITY PROTEIN: 5'-AMP-activated protein kinase catalytic subunit alpha-2 [K07198; EC 2.7.11.31]
  PRKAB1 (104152229): 5'-AMP-activated protein kinase subunit beta-1 [K07199]
  PRKAB2 (104142700): 5'-AMP-activated protein kinase subunit beta-2 isoform X1 [K07199]
  PRKAG2 (104148666): 5'-AMP-activated protein kinase subunit gamma-2 isoform X1 [K07200]
  104153733: 5'-AMP-activated protein kinase subunit gamma-3-like [K07200]
  104149879: 5'-AMP-activated protein kinase subunit gamma-1-like [K07200]
  MYH9 (104150213): myosin-9 [K10352]
  MYH10 (104147593): myosin-10 isoform X1 [K10352]
  MYH11 (104149685): myosin-11 [K10352]
  MYL9 (104146924): myosin regulatory light polypeptide 9 [K12755]
  104139096: myosin regulatory light chain 2, smooth muscle minor isoform isoform X1 [K12757]
  104139136: myosin regulatory light chain RLC-A-like [K12757]
  IGSF5 (104147098): LOW QUALITY PROTEIN: immunoglobulin superfamily member 5 [K06786]
  MAGI1 (104146571): membrane-associated guanylate kinase, WW and PDZ domain-containing protein 1 isoform X1 [K05631]
  104144897: alpha-actinin-4-like [K05699]
  ACTN1 (104153838): alpha-actinin-1 isoform X1 [K05699]
  MICALL2 (104153972): MICAL-like protein 2 [K21068]
  RAB8A (104146249): ras-related protein Rab-8A [K07901]
  RAB8B (104148435): ras-related protein Rab-8B [K07902]
  RAPGEF6 (104146890): LOW QUALITY PROTEIN: rap guanine nucleotide exchange factor 6 [K08020]
  RAP1A (104142306): ras-related protein Rap-1A [K04353]
  104141348: integrin beta-1 [K05719]
  MLLT4 (104151461): afadin isoform X1 [K05702]
  TJP2 (104142232): tight junction protein ZO-2 isoform X1 [K06098]
  104145570: rap guanine nucleotide exchange factor 2 isoform X1 [K08018]
  RAP2C (104150622): ras-related protein Rap-2c [K07839]
  104144907: tubulin alpha chain-like [K07374]
  TUBAL3 (104146976): tubulin alpha chain-like 3 isoform X1 [K07374]
  104146978: tubulin alpha-1D chain-like [K07374]
  104147263: tubulin alpha-4 chain-like [K07374]
  104147376: tubulin alpha-4 chain [K07374]
  104149554: tubulin alpha-8 chain-like [K07374]
  104149555: tubulin alpha-8 chain-like [K07374]
  104138349: tubulin alpha-3 chain [K07374]
  104139265: tubulin alpha-8 chain [K07374]
